Menaquinone biosynthesis in Pararhizobium T808

Genome GCF_029277445.1 (Alphaproteobacteria); 5 of 12 orthologous groups present.

- MenH, 2-succinyl-6-hydroxy-2,4-cyclohexadiene-1-carboxylate synthase (COG0596; EC 4.2.99.20): PYR65_RS00795 (WP_276119522.1, 267 aa), PYR65_RS04685 (WP_276120094.1, 294 aa), PYR65_RS04850 (WP_276120121.1, 347 aa), PYR65_RS04865 (WP_276120124.1, 428 aa), PYR65_RS04900 (WP_276120130.1, 261 aa), PYR65_RS05000 (WP_276120148.1, 298 aa), PYR65_RS05815 (WP_276120275.1, 340 aa), PYR65_RS06185 (WP_276120326.1, 281 aa), PYR65_RS09495 (WP_276120791.1, 270 aa), PYR65_RS10805 (WP_276121031.1, 304 aa), PYR65_RS10860 (WP_276117980.1, 323 aa), PYR65_RS14075 (WP_276118445.1, 261 aa), PYR65_RS16170 (WP_276118703.1, 319 aa), PYR65_RS16435 (WP_276118738.1, 307 aa), PYR65_RS17420 (WP_276118887.1, 280 aa), PYR65_RS18655 (WP_276119061.1, 304 aa), PYR65_RS21570 (WP_276121517.1, 266 aa), PYR65_RS23875 (WP_276121242.1, 265 aa), PYR65_RS26660 (WP_276122316.1, 323 aa), PYR65_RS27620 (WP_276121965.1, 262 aa), PYR65_RS28165 (WP_276122047.1, 276 aa), PYR65_RS28565 (WP_130854243.1, 261 aa), PYR65_RS28840 (WP_276122545.1, 306 aa), PYR65_RS28950 (WP_276122517.1, 323 aa), PYR65_RS29215 (WP_276122389.1, 284 aa), PYR65_RS29480 (WP_130854204.1, 252 aa), PYR65_RS29495 (WP_276122433.1, 282 aa)
- MenE/FadK, O-succinylbenzoic acid-CoA ligase (COG0318; EC 6.2.1.26): PYR65_RS04000 (WP_276119986.1, 514 aa), PYR65_RS20205 (WP_276119260.1, 566 aa), PYR65_RS23765 (WP_276121220.1, 504 aa), PYR65_RS24015 (WP_276121265.1, 426 aa)
- FadM, 1,4-dihydroxy-2-naphthoyl-CoA hydrolase (COG0824; EC 3.1.2.28): PYR65_RS06140 (WP_276120322.1, 147 aa), PYR65_RS09805 (WP_276120832.1, 496 aa), PYR65_RS26495 (WP_276122292.1, 148 aa)
- Add, 6-amino-6-deoxyfutalosine deaminase (COG1816; EC 3.5.4.40): PYR65_RS00085 (WP_276119428.1, 322 aa)
- MtnN, Futalosine hydrolase (COG0775; EC 3.2.2.26): PYR65_RS16515 (WP_060641417.1, 500 aa), PYR65_RS20935 (WP_276119362.1, 212 aa)
Not found in this genome: MenF (COG1169), MenD (COG1165), MenC (COG1441), MenB (COG0447), MenA (COG1575), MqnA (COG1427), MqnD (COG2107)
